EMBL GEMs Paraburkholderia megapolitana LMG 23650: Methylglyoxal Metabolism
Organism: Paraburkholderia megapolitana LMG 23650
5 reactions and 10 genes.
The model file names no subsystems; reactions are grouped by the subsystem or pathway that their identifiers have in BiGG, VMH, KEGG or MetaCyc, so a group may be only a fragment of its pathway.

1. Methylglyoxal synthase (MGSA), EC 4.2.3.3
   Dihydroxyacetone phosphate → Methylglyoxal + Phosphate  (cytosol)
   Genes: none (spontaneous)

2. Aldose reductase (methylglyoxal) (ALR2), EC 1.1.1.-
   H+ + Methylglyoxal + NADPH → Acetol + NADP+  (cytosol)
   Genes: WP_091011231.1 or WP_091014934.1 or WP_091019139.1 or WP_091019456.1

3. L-Lactaldehyde:NADP+ 1-oxidoreductase (LALDO3), EC 1.2.1.49
   H+ + Methylglyoxal + NADPH → L-Lactaldehyde + NADP+  (cytosol)
   Genes: WP_091010865.1 or WP_091019017.1

4. Lactoylglutathione lyase (LGTHL), EC 4.4.1.5
   Reduced glutathione + Methylglyoxal → (R)-S-Lactoylglutathione  (cytosol)
   Genes: WP_091011043.1

5. Hydroxyacylglutathione hydrolase (GLYOX), EC 3.1.2.6
   H2O + (R)-S-Lactoylglutathione → Reduced glutathione + H+ + D-Lactate  (cytosol)
   Genes: WP_091008998.1 or WP_091015893.1 or WP_091020027.1